Organism: Dethiobacter alkaliphilus AHT 1. Proteins placed by automatic annotation (unreviewed entries).

Member: 3-hydroxyacyl-CoA dehydrogenase (EC 1.1.1.35). Genes: DealDRAFT_3005 (C0GKJ6)
  a (3S)-3-hydroxyacyl-CoA + NAD(+) = a 3-oxoacyl-CoA + NADH + H(+) [RHEA:22432]

Pathway: fatty acid beta-oxidation (lipid metabolism) in Dethiobacter alkaliphilus AHT 1.
